Organism: Cryobacterium cryoconiti. Proteins placed by automatic annotation (unreviewed entries).

Sub-pathway: UDP-alpha-D-glucuronate from UDP-alpha-D-glucose
Step 1 of 1: UDP-glucose 6-dehydrogenase (EC 1.1.1.22). Genes: E3T49_08375 (A0A4Y8JVA5)
  UDP-alpha-D-glucose + 2 NAD(+) + H2O = UDP-alpha-D-glucuronate + 2 NADH + 3 H(+) [RHEA:23596]

Pathway: UDP-alpha-D-glucuronate biosynthesis (nucleotide-sugar biosynthesis) in Cryobacterium cryoconiti.
